A KEGG organism pathway
Organism: Mannheimia haemolytica USDA-ARS-USMARC-183 (Prokaryotes > Bacteria > other Gammaproteobacteria > Mannheimia)
Derived from the reference map by orthology, which does not show that the pathway is active here.

Genes:
- mfd (D650_22790): transcription-repair coupling factor [K03723; EC 5.6.2.4]
- D650_16150: excinuclease ABC subunit UvrA [K03701]
- D650_10730: excinuclease ABC subunit B [K03702]
- uvrC (D650_20060): excinuclease ABC subunit UvrC [K03703]
- D650_6010: DNA helicase II [K03657; EC 5.6.2.4]
- D650_13490: DNA polymerase I [K02335; EC 2.7.7.7]
- ligA (D650_6920): NAD-dependent DNA ligase LigA [K01972; EC 6.5.1.2]

The pathway described above: Nucleotide excision repair - Mannheimia haemolytica USDA-ARS-USMARC-183
KEGG pathway mhq03420
Class: Genetic Information Processing > Replication and repair
